Organism: Secale cereale
Source: MapMan bin assignment (PLAZA 5.0)

Genes assigned to this bin (4):
GWHGASIY017876, GWHGASIY017881, GWHGASIY017886, GWHGASIY034479

MapMan bin: Protein translocation > chloroplast > inner envelope TIC translocation system > redox regulon complex > component Tic32
Identifier: 23.1.3.5.1
Parent bin: Protein translocation > chloroplast > inner envelope TIC translocation system > redox regulon complex
